Folate biosynthesis - Lonsdalea populi
KEGG pathway lpop00790
Organism: Lonsdalea populi (Prokaryotes > Bacteria > Enterobacteria > Lonsdalea)
The steps and any description are KEGG's general ones. This genome's genes are matched to them by orthology.
Class: Metabolism > Metabolism of cofactors and vitamins

[Tetrahydrofolate biosynthesis, GTP => THF (module M00126, complete in this genome)]
1. GTP => Formamidopyrimidine nucleoside triphosphate. GTP + H2O <=> Formamidopyrimidine nucleoside triphosphate (R00428, EC 3.5.4.16). Catalysed by GTP cyclohydrolase IA: folE (I6N93_09405).
2. Formamidopyrimidine nucleoside triphosphate => 2,5-Diaminopyrimidine nucleoside triphosphate. Formamidopyrimidine nucleoside triphosphate + H2O <=> 2,5-Diaminopyrimidine nucleoside triphosphate + Formate (R05046, EC 3.5.4.16). Catalysed by GTP cyclohydrolase IA: folE.
3. 2,5-Diaminopyrimidine nucleoside triphosphate <=> 2,5-Diamino-6-(5'-triphosphoryl-3',4'-trihydroxy-2'-oxopentyl)-amino-4-oxopyrimidine (R05048, EC 3.5.4.16). Catalysed by GTP cyclohydrolase IA: folE.
4. 2,5-Diamino-6-(5'-triphosphoryl-3',4'-trihydroxy-2'-oxopentyl)-amino-4-oxopyrimidine => 7,8-Dihydroneopterin 3'-triphosphate. 7,8-Dihydroneopterin 3'-triphosphate + H2O <=> 2,5-Diamino-6-(5'-triphosphoryl-3',4'-trihydroxy-2'-oxopentyl)-amino-4-oxopyrimidine (R04639, EC 3.5.4.16). Catalysed by GTP cyclohydrolase IA: folE.
5. 7,8-Dihydroneopterin 3'-triphosphate => Dihydroneopterin phosphate. 7,8-Dihydroneopterin 3'-triphosphate + H2O <=> Dihydroneopterin phosphate + Diphosphate (R04638, EC 3.6.1.67). Catalysed by dihydroneopterin triphosphate diphosphatase: nudB (I6N93_08795).
6. Dihydroneopterin phosphate => 7,8-Dihydroneopterin. Reaction R04621. No gene is listed for this step.
* Alternative to steps 5-6: 7,8-Dihydroneopterin 3'-triphosphate => 7,8-Dihydroneopterin. 7,8-Dihydroneopterin 3'-triphosphate + 3 H2O <=> 7,8-Dihydroneopterin + 3 Orthophosphate (R04620, EC 3.1.3.1). Catalysed by alkaline phosphatase: I6N93_01170.
7. 7,8-Dihydroneopterin => 6-(Hydroxymethyl)-7,8-dihydropterin. 7,8-Dihydroneopterin <=> Glycolaldehyde + 6-(Hydroxymethyl)-7,8-dihydropterin (R03504, EC 4.1.2.25). Catalysed by 7,8-dihydroneopterin aldolase/epimerase/oxygenase: folB (I6N93_02940).
8. 6-(Hydroxymethyl)-7,8-dihydropterin => 6-Hydroxymethyl-7,8-dihydropterin diphosphate. ATP + 6-(Hydroxymethyl)-7,8-dihydropterin <=> AMP + 6-Hydroxymethyl-7,8-dihydropterin diphosphate (R03503, EC 2.7.6.3). Catalysed by 2-amino-4-hydroxy-6-hydroxymethyldihydropteridine diphosphokinase: folK (I6N93_12275).
9. From the product of step 7: 6-(Hydroxymethyl)-7,8-dihydropterin => Dihydropteroate. 6-(Hydroxymethyl)-7,8-dihydropterin + 4-Aminobenzoate <=> Dihydropteroate + H2O (R03066, EC 2.5.1.15). Catalysed by dihydropteroate synthase: folP (I6N93_14035).
10. From the product of step 8: 6-Hydroxymethyl-7,8-dihydropterin diphosphate => Dihydropteroate. 6-Hydroxymethyl-7,8-dihydropterin diphosphate + 4-Aminobenzoate <=> Diphosphate + Dihydropteroate (R03067, EC 2.5.1.15). Catalysed by dihydropteroate synthase: folP.
11. Dihydropteroate => Dihydrofolate. ATP + Dihydropteroate + L-Glutamate <=> ADP + Orthophosphate + Dihydrofolate (R02237, EC 6.3.2.12, 6.3.2.17). Catalysed by dihydrofolate synthase / folylpolyglutamate synthase: folC (I6N93_11095).
12. Dihydrofolate <=> Tetrahydrofolate. Tetrahydrofolate + NAD+ <=> Dihydrofolate + NADH + H+ (R00936, EC 1.5.1.3). Catalysed by dihydrofolate reductase: folA (I6N93_02215). Alternatively: Tetrahydrofolate + NADP+ <=> Dihydrofolate + NADPH + H+ (R00939, EC 1.5.1.3). Catalysed by dihydrofolate reductase: folA.

[PreQ1 biosynthesis, GTP => 7-Aminomethyl-7-deazaguanine (module M00988, complete in this genome)]
1. GTP => Formamidopyrimidine nucleoside triphosphate. Reaction R00428 (folE), as in step 1 of module M00126.
2. Formamidopyrimidine nucleoside triphosphate => 2,5-Diaminopyrimidine nucleoside triphosphate. Reaction R05046 (folE), as in step 2 of module M00126.
3. 2,5-Diaminopyrimidine nucleoside triphosphate => 2,5-Diamino-6-(5'-triphosphoryl-3',4'-trihydroxy-2'-oxopentyl)-amino-4-oxopyrimidine. Reaction R05048 (folE), as in step 3 of module M00126.
4. 2,5-Diamino-6-(5'-triphosphoryl-3',4'-trihydroxy-2'-oxopentyl)-amino-4-oxopyrimidine => 7,8-Dihydroneopterin 3'-triphosphate. Reaction R04639 (folE), as in step 4 of module M00126.
5. 7,8-Dihydroneopterin 3'-triphosphate => 6-Carboxy-5,6,7,8-tetrahydropterin. 7,8-Dihydroneopterin 3'-triphosphate + H2O <=> 6-Carboxy-5,6,7,8-tetrahydropterin + Acetaldehyde + Triphosphate (R09959, EC 4.1.2.50). Catalysed by 6-pyruvoyltetrahydropterin/6-carboxytetrahydropterin synthase: queD (I6N93_03040).
6. 6-Carboxy-5,6,7,8-tetrahydropterin => 7-Carboxy-7-carbaguanine. 6-Carboxy-5,6,7,8-tetrahydropterin <=> 7-Carboxy-7-carbaguanine + Ammonia (R10002, EC 4.3.99.3). Catalysed by 7-carboxy-7-deazaguanine synthase: queE (I6N93_03035).
7. 7-Carboxy-7-carbaguanine => 7-Cyano-7-carbaguanine. 2 ATP + Ammonia + 7-Carboxy-7-carbaguanine <=> 2 AMP + 2 Diphosphate + 7-Cyano-7-carbaguanine (R09978, EC 6.3.4.20). Catalysed by 7-cyano-7-deazaguanine synthase: queC (I6N93_04810).
8. 7-Cyano-7-carbaguanine => 7-Aminomethyl-7-carbaguanine. 7-Aminomethyl-7-carbaguanine + 2 NADP+ <=> 7-Cyano-7-carbaguanine + 2 NADPH + 2 H+ (R07605, EC 1.7.1.13). Catalysed by 7-cyano-7-deazaguanine reductase: queF (I6N93_12630).

[Molybdenum cofactor biosynthesis, GTP => molybdenum cofactor (module M00880, complete in this genome)]
1. GTP => (8S)-3',8-Cyclo-7,8-dihydroguanosine 5'-triphosphate. GTP + S-Adenosyl-L-methionine + Reduced acceptor <=> (8S)-3',8-Cyclo-7,8-dihydroguanosine 5'-triphosphate + 5'-Deoxyadenosine + L-Methionine + Acceptor (R09394, EC 4.1.99.22). Catalysed by GTP 3',8-cyclase: moaA (I6N93_09795).
2. (8S)-3',8-Cyclo-7,8-dihydroguanosine 5'-triphosphate => Precursor Z. (8S)-3',8-Cyclo-7,8-dihydroguanosine 5'-triphosphate + H2O <=> Precursor Z + Diphosphate (R11372, EC 4.6.1.17). Catalysed by cyclic pyranopterin monophosphate synthase: moaC (I6N93_09785).
3. Precursor Z => Molybdopterin. Precursor Z + 2 Thiocarboxy-[sulfur-carrier protein] <=> Molybdopterin + 2 Sulfur-carrier protein (R09395, EC 2.8.1.12). Catalysed by molybdopterin synthase catalytic subunit: moaE (I6N93_09775).
4. Molybdopterin => Adenylated molybdopterin. ATP + Molybdopterin <=> Diphosphate + Adenylated molybdopterin (R09726, EC 2.7.7.75). Catalysed by molybdopterin adenylyltransferase: moaB (I6N93_09790); molybdopterin adenylyltransferase: mog (I6N93_02125).
5. Adenylated molybdopterin => Molybdoenzyme molybdenum cofactor. Adenylated molybdopterin + Molybdate <=> Molybdoenzyme molybdenum cofactor + AMP + H2O (R09735, EC 2.10.1.1). Catalysed by molybdopterin molybdotransferase: moeA (I6N93_09875).

[Further reactions]
* GTP => 2,5-Diamino-6-(5-phospho-D-ribosylamino)pyrimidin-4(3H)-one. GTP + 4 H2O <=> Formate + 2,5-Diamino-6-(5-phospho-D-ribosylamino)pyrimidin-4(3H)-one + 2 Orthophosphate (R00425, EC 3.5.4.25). Catalysed by GTP cyclohydrolase II: ribA (I6N93_07215).
* 7,8-Dihydroneopterin 3'-triphosphate => 6-Pyruvoyltetrahydropterin. 7,8-Dihydroneopterin 3'-triphosphate <=> 6-Pyruvoyltetrahydropterin + Triphosphate (R04286, EC 4.2.3.12). Catalysed by 6-pyruvoyltetrahydropterin/6-carboxytetrahydropterin synthase: queD.
* 7,8-Dihydroneopterin => 7,8-Dihydroxanthopterin. 7,8-Dihydroneopterin + Oxygen <=> 7,8-Dihydroxanthopterin + Formate + Glycolaldehyde (R11037, EC 1.13.11.81). Catalysed by 7,8-dihydroneopterin aldolase/epimerase/oxygenase: folB.
* 7,8-Dihydroneopterin <=> 7,8-Dihydromonapterin (R11073, EC 5.1.99.8). Catalysed by 7,8-dihydroneopterin aldolase/epimerase/oxygenase: folB.
* Dihydrofolate <=> Folate. Dihydrofolate + NAD+ <=> Folate + NADH + H+ (R02235, EC 1.5.1.3). Catalysed by dihydrofolate reductase: folA.
* Folate => Tetrahydrofolate. Tetrahydrofolate + 2 NAD+ <=> Folate + 2 NADH + 2 H+ (R00937, EC 1.5.1.3). Catalysed by dihydrofolate reductase: folA.
* Tetrahydrofolate <=> THF-L-glutamate. ATP + Tetrahydrofolate + L-Glutamate <=> ADP + Orthophosphate + THF-L-glutamate (R00942, EC 6.3.2.17). Catalysed by dihydrofolate synthase / folylpolyglutamate synthase: folC.
* Folate => Tetrahydrofolate. Tetrahydrofolate + 2 NADP+ <=> Folate + 2 NADPH + 2 H+ (R00940, EC 1.5.1.3). Catalysed by dihydrofolate reductase: folA.
* Dihydrofolate <=> Folate. Dihydrofolate + NADP+ <=> Folate + NADPH + H+ (R02236, EC 1.5.1.3). Catalysed by dihydrofolate reductase: folA.
* 7,8-Dihydrobiopterin => Tetrahydrobiopterin. Tetrahydrobiopterin + NADP+ <=> 7,8-Dihydrobiopterin + NADPH + H+ (R11765, EC 1.5.1.3). Catalysed by dihydrofolate reductase: folA.
* Molybdoenzyme molybdenum cofactor => Guanylyl molybdenum cofactor. Molybdoenzyme molybdenum cofactor + GTP <=> Guanylyl molybdenum cofactor + Diphosphate (R11581, EC 2.7.7.77). Catalysed by molybdenum cofactor guanylyltransferase: mobA (I6N93_16720).
* Molybdoenzyme molybdenum cofactor => Cytidylyl molybdenum cofactor. Molybdoenzyme molybdenum cofactor + CTP <=> Cytidylyl molybdenum cofactor + Diphosphate (R11582, EC 2.7.7.76). Catalysed by molybdenum cofactor cytidylyltransferase: I6N93_10720.
* Chorismate => 4-Amino-4-deoxychorismate. Chorismate + L-Glutamine <=> 4-Amino-4-deoxychorismate + L-Glutamate (R01716, EC 2.6.1.85). Catalysed by para-aminobenzoate synthetase component II: I6N93_01315; para-aminobenzoate synthetase component I: pabB (I6N93_08385); para-aminobenzoate synthetase: pabB (I6N93_07055).
* 4-Amino-4-deoxychorismate => 4-Aminobenzoate. 4-Amino-4-deoxychorismate <=> 4-Aminobenzoate + Pyruvate (R05553, EC 4.1.3.38). Catalysed by 4-amino-4-deoxychorismate lyase: pabC (I6N93_06675).
* THF-polyglutamate <=> THF-polyglutamate. ATP + THF-polyglutamate(n) + L-Glutamate <=> ADP + Orthophosphate + THF-polyglutamate(n+1) (R04241, EC 6.3.2.17). Catalysed by dihydrofolate synthase / folylpolyglutamate synthase: folC.

[Modules complete in this genome]
* Tetrahydrofolate biosynthesis, GTP => THF (M00126)
* Molybdenum cofactor biosynthesis, GTP => molybdenum cofactor (M00880)
* PreQ1 biosynthesis, GTP => 7-Aminomethyl-7-deazaguanine (M00988)
